Valine, leucine, and isoleucine metabolism in Cellulophaga fucicola DSM 24786
Subsystem of EMBL GEMs Cellulophaga fucicola DSM 24786, a genome-scale metabolic model of Cellulophaga fucicola DSM 24786. It holds 17 reactions and 16 genes.
The model file names no subsystems; reactions are grouped by the subsystem or pathway that their identifiers have in BiGG, VMH, KEGG or MetaCyc, so a group may be only a fragment of its pathway.

1. 3-hydroxyisobutyryl-CoA hydrolase (3HBCOAHL), EC 3.1.2.4
   H2O + (S)-3-Hydroxyisobutyryl-CoA → CoA + H+ + 3-Hydroxy-2-methylpropanoate  (cytosol)

2. Acetolactate synthase (ACLS), EC 2.2.1.6
   H+ + 2 Pyruvate → (S)-2-Acetolactate + CO2  (cytosol)
   Genes: WP_072302036.1 and WP_072302037.1

3. Ketol-acid reductoisomerase (2,3-dihydroxy-3-methylbutanoate) (KARA1), EC 1.1.1.86
   (R)-2,3-Dihydroxy-3-methylbutanoate + NADP+ ⇌ (S)-2-Acetolactate + H+ + NADPH  (cytosol)
   Genes: WP_072302038.1

4. Acyl CoA dehydrogenase  isobutyryl CoA (ACOADH2), EC 1.3.99.2
   O2 + 2 Isobutyryl-CoA → 2 H2O + 2 2-Methylprop-2-enoyl-CoA  (cytosol)
   Genes: WP_072301845.1 or WP_072304942.1

5. Dihydroxy-acid dehydratase (2,3-dihydroxy-3-methylbutanoate) (DHAD1), EC 4.2.1.9
   (R)-2,3-Dihydroxy-3-methylbutanoate → 3-Methyl-2-oxobutanoate + H2O  (cytosol)
   Genes: WP_072302035.1

6. 2-isopropylmalate synthase (IPPS), EC 2.3.3.13
   3-Methyl-2-oxobutanoate + Acetyl-CoA + H2O → 3-Carboxy-3-hydroxy-4-methylpentanoate + CoA + H+  (cytosol)
   Genes: WP_072301986.1 or WP_072302045.1

7. 2-isopropylmalate hydratase (IPPMIb), EC 4.2.1.33
   2-Isopropylmaleate + H2O ⇌ 3-Carboxy-3-hydroxy-4-methylpentanoate  (cytosol)
   Genes: WP_072302047.1 or (WP_072302046.1 and WP_072302047.1)

8. Valine transaminase (VALTA), EC 2.6.1.6
   2-Oxoglutarate + L-Valine ⇌ 3-Methyl-2-oxobutanoate + L-Glutamate  (cytosol)
   Genes: WP_072302492.1 or WP_072304759.1

9. Isoleucine transaminase (ILETA), EC 2.6.1.42
   2-Oxoglutarate + L-Isoleucine ⇌ (S)-3-Methyl-2-oxopentanoate + L-Glutamate  (cytosol)
   Genes: WP_072302492.1 or WP_072304759.1

10. Leucine transaminase (LEUTA), EC 2.6.1.67
   2-Oxoglutarate + L-Leucine ⇌ 4-Methyl-2-oxopentanoate + L-Glutamate  (cytosol)
   Genes: WP_072302492.1 or WP_072304759.1

11. 3-isopropylmalate dehydrogenase (IPMD), EC 1.1.1.85
   3-Carboxy-2-hydroxy-4-methylpentanoate + NAD+ → 3-Carboxy-4-methyl-2-oxopentanoate + H+ + NADH  (cytosol)
   Genes: WP_072301985.1 or WP_072302044.1

12. 2-Oxo-4-methyl-3-carboxypentanoate decarboxylation (OMCDC), EC 1.1.1.85
   3-Carboxy-4-methyl-2-oxopentanoate + H+ → 4-Methyl-2-oxopentanoate + CO2  (cytosol)
   Genes: WP_072302044.1 (can also be spontaneous)

13. 3-isopropylmalate dehydratase (IPPMIa), EC 4.2.1.33
   3-Carboxy-2-hydroxy-4-methylpentanoate ⇌ 2-Isopropylmaleate + H2O  (cytosol)
   Genes: WP_072302047.1 or (WP_072302046.1 and WP_072302047.1)

14. L-threonine deaminase (THRD_L), EC 4.3.1.19
   L-Threonine → 2-Oxobutanoate + Ammonium  (cytosol)
   Genes: WP_072301992.1 or WP_072302039.1

15. 2-aceto-2-hydroxybutanoate synthase (ACHBS), EC 2.2.1.6
   2-Oxobutanoate + H+ + Pyruvate → (S)-2-Aceto-2-hydroxybutanoate + CO2  (cytosol)
   Genes: WP_072302036.1 and WP_072302037.1

16. Ketol-acid reductoisomerase (2-Acetolactate) (KARA2), EC 1.1.1.86
   (S)-2-Aceto-2-hydroxybutanoate + H+ + NADPH ⇌ (R)-2,3-Dihydroxy-3-methylpentanoate + NADP+  (cytosol)
   Genes: WP_072302038.1

17. Dihydroxy-acid dehydratase (2,3-dihydroxy-3-methylpentanoate) (DHAD2), EC 4.2.1.9
   (R)-2,3-Dihydroxy-3-methylpentanoate → (S)-3-Methyl-2-oxopentanoate + H2O  (cytosol)
   Genes: WP_072302035.1

Genes: WP_072302036.1, WP_072302037.1, WP_072301845.1, WP_072304942.1, WP_072302035.1, WP_072302492.1, WP_072304759.1, WP_072301985.1, WP_072302044.1, WP_072302047.1, WP_072302046.1, WP_072301986.1, WP_072302045.1, WP_072302038.1, WP_072301992.1, WP_072302039.1